(R)-pantothenate biosynthesis in Ganoderma sinense ZZ0214-1

Class: Cofactor biosynthesis. Proteins placed by automatic annotation (unreviewed entries).

Sub-pathway: (R)-pantoate from 3-methyl-2-oxobutanoate
Step 1 of 2: 3-methyl-2-oxobutanoate hydroxymethyltransferase (EC 2.1.2.11). Genes: GSI_04995 (A0A2G8SGP9)
  (6R)-5,10-methylene-5,6,7,8-tetrahydrofolate + 3-methyl-2-oxobutanoate + H2O = 2-dehydropantoate + (6S)-5,6,7,8-tetrahydrofolate [RHEA:11824]

Sub-pathway: (R)-pantothenate from (R)-pantoate and beta-alanine
Step 1 of 1: pantoate--beta-alanine ligase (AMP-forming) (EC 6.3.2.1). Genes: GSI_12613 (A0A2G8RT85)
  (R)-pantoate + beta-alanine + ATP = (R)-pantothenate + AMP + diphosphate + H(+) [RHEA:10912]
